Sulfur metabolism - Arcobacter acticola
KEGG pathway paco00920
Organism: Arcobacter acticola (Prokaryotes > Bacteria > Campylobacterota > Arcobacter)
Projected from a reference pathway through KEGG orthologs, so not all of it need apply to this organism.
Class: Metabolism > Energy metabolism

Sulfur is an essential element for life and the metabolism of organic sulfur compounds plays an important role in the global sulfur cycle. Sulfur occurs in various oxidation states ranging from +6 in sulfate to -2 in sulfide (H2S). Sulfate reduction can occur in both an energy consuming assimilatory pathway and an energy producing dissimilatory pathway. The assimilatory pathway, which is found in a wide range of organisms, produces reduced sulfur compounds for the biosynthesis of S-containing amino acids and does not lead to direct excretion of sulfide. In the dissimilatory pathway, which is restricted to obligatory anaerobic bacterial and archaeal lineages, sulfate (or sulfur) is the terminal electron acceptor of the respiratory chain producing large quantities of inorganic sulfide. Both pathways start from the activation of sulfate by reaction with ATP to form adenylyl sulfate (APS). In the assimilatory pathway APS is converted to 3'-phosphoadenylyl sulfate (PAPS) and then reduced to sulfite, and sulfite is further reduced to sulfide by the assimilatory sulfite reductase. In the dissimilatory pathway APS is directly reduced to sulfite, and sulfite is further reduced to sulfide by the dissimilatory sulfite reductase. The capacity for oxidation of sulfur is quite widespread among bacteria and archaea, comprising phototrophs and chemolithoautotrophs. The SOX (sulfur-oxidation) system is a well-known sulfur oxidation pathway and is found in both photosynthetic and non-photosynthetic sulfur-oxidizing bacteria. Green sulfur bacteria and purple sulfur bacteria carry out anoxygenic photosynthesis with reduced sulfur compounds such as sulfide and elemental sulfur, as well as thiosulfate (in some species with the SOX system), as the electron donor for photoautotrophic growth. In some chemolithoautotrophic sulfur oxidizers (such as Thiobacillus denitrificans), it has been suggested that dissimilatory sulfur reduction enzymes operate in the reverse direction, forming a sulfur oxidation pathway from sulfite to APS and then to sulfate.

Cysteine biosynthesis, serine => cysteine (module M00021, complete in this genome):
Step 1: L-Serine => O-Acetyl-L-serine. L-Serine + Acetyl-CoA <=> O-Acetyl-L-serine + CoA (R00586, EC 2.3.1.30). Catalysed by serine O-acetyltransferase: cysE (AACT_1316).
Step 2: O-Acetyl-L-serine + Hydrogen sulfide => L-Cysteine. O-Acetyl-L-serine + Hydrogen sulfide <=> L-Cysteine + Acetate (R00897, EC 2.5.1.47). Catalysed by cysteine synthase: cysK (AACT_2988).

Assimilatory sulfate reduction, sulfate => H2S (module M00176, partly present):
Step 1: Sulfate <=> Adenylyl sulfate. ATP + Sulfate <=> Diphosphate + Adenylyl sulfate (R00529, EC 2.7.7.4). Catalysed by sulfate adenylyltransferase subunit 1: cysN (AACT_2993); sulfate adenylyltransferase subunit 2: cysD (AACT_2991).
Step 2: Adenylyl sulfate => 3'-Phosphoadenylyl sulfate. Reaction R00509. No gene is listed for this step.
Step 3: 3'-Phosphoadenylyl sulfate => Sulfite. Thioredoxin + 3'-Phosphoadenylyl sulfate <=> Thioredoxin disulfide + Sulfite + Adenosine 3',5'-bisphosphate (R02021, EC 1.8.4.8). Catalysed by phosphoadenosine phosphosulfate reductase: cysH (AACT_2990).
Step 4: Sulfite <=> Hydrogen sulfide. Hydrogen sulfide + 6 Oxidized ferredoxin + 3 H2O <=> Sulfite + 6 Reduced ferredoxin + 6 H+ (R00859, EC 1.8.7.1). Catalysed by sulfite reductase (ferredoxin): nirA (AACT_2603).

Further reactions:
Thiosulfate => Sulfate. Thiosulfate + 5 H2O + 8 Ferricytochrome c <=> 2 Sulfate + 8 Ferrocytochrome c + 10 H+ (R10151). Catalysed by L-cysteine S-thiosulfotransferase: soxA (AACT_0814); L-cysteine S-thiosulfotransferase: soxX (AACT_0811); S-sulfosulfanyl-L-cysteine sulfohydrolase: soxB (AACT_0817); sulfane dehydrogenase subunit SoxC: soxC (AACT_0809); sulfur-oxidizing protein SoxY: AACT_0582, soxY (AACT_0812); sulfur-oxidizing protein SoxZ: soxZ (AACT_0813); S-disulfanyl-L-cysteine oxidoreductase SoxD: soxD (AACT_0810).
Hydrogen sulfide => Sulfur. Hydrogen sulfide + 2 Ferricytochrome c <=> Sulfur + 2 Ferrocytochrome c + 2 H+ (R09499, EC 1.8.2.3). Catalysed by sulfide dehydrogenase [flavocytochrome c] flavoprotein chain: AACT_1978.
3'-Phosphoadenylyl sulfate => Adenylyl sulfate. 3'-Phosphoadenylyl sulfate + H2O <=> Adenylyl sulfate + Orthophosphate (R00508, EC 3.1.3.7). Catalysed by bifunctional oligoribonuclease and PAP phosphatase NrnA: nrnA (AACT_2682).
O-Succinyl-L-homoserine + Hydrogen sulfide => Succinate + L-Homocysteine. O-Succinyl-L-homoserine + Hydrogen sulfide <=> L-Homocysteine + Succinate (R01288, EC 2.5.1.48). Catalysed by cystathionine gamma-synthase: AACT_2251.
Hydrogen sulfide => Polysulfide. n Hydrogen sulfide + n Quinone <=> Polysulfide + n Hydroquinone (R10152, EC 1.8.5.4). Catalysed by sulfide:quinone oxidoreductase: AACT_0258.
Thiosulfate => Sulfite. Thiosulfate + Cyanide ion <=> Sulfite + Thiocyanate (R01931, EC 2.8.1.1). Catalysed by thiosulfate sulfurtransferase: AACT_1203.
L-Homoserine => O-Succinyl-L-homoserine. Succinyl-CoA + L-Homoserine <=> CoA + O-Succinyl-L-homoserine (R01777, EC 2.3.1.46). Catalysed by homoserine O-acetyltransferase/O-succinyltransferase: metX (AACT_1364).

Modules complete in this genome:
Cysteine biosynthesis, serine => cysteine (M00021)
Sulfur oxidation, SOX system, thiosulfate => sulfate (M00595)
